Solute transport > primary active transport > P-type ATPase superfamily > P4 family > phospholipid flippase complex > P4-type ATPase component ALA
Triticum turgidum, MapMan bin assignment (PLAZA 5.0)

Identifier: 24.1.2.4.1.1
Parent bin: Solute transport > primary active transport > P-type ATPase superfamily > P4 family > phospholipid flippase complex

Genes assigned to this bin (16):
TRITD1Av1G000480, TRITD1Av1G066890, TRITD1Bv1G084040, TRITD2Av1G075000, TRITD2Av1G163470, TRITD2Bv1G083960, TRITD2Bv1G137420, TRITD3Bv1G094940, TRITD4Av1G066720, TRITD4Av1G070450, TRITD4Bv1G106260, TRITD4Bv1G109100, TRITD7Av1G084380, TRITD7Av1G195620, TRITD7Bv1G058810, TRITD7Bv1G150240
